Multi-process regulation > TOR (Target Of Rapamycin) signalling
Oryza alta, MapMan bin assignment (PLAZA 5.0)

Identifier: 27.10
Parent bin: Multi-process regulation
Child terms with annotated genes: Multi-process regulation > TOR (Target Of Rapamycin) signalling > TORC complex (8); Multi-process regulation > TOR (Target Of Rapamycin) signalling > TOR kinase substrates (10); Multi-process regulation > TOR (Target Of Rapamycin) signalling > protein kinase (YAK1) (4)

Multi-process regulation > TOR (Target Of Rapamycin) signalling > TORC complex (8):
- GWHGAZTO026005
- GWHGAZTO065342
- GWHGAZTO062370
- GWHGAZTO033441
- GWHGAZTO013351
- GWHGAZTO010109
- GWHGAZTO082483
- GWHGAZTO075944

Multi-process regulation > TOR (Target Of Rapamycin) signalling > TOR kinase substrates (10):
- GWHGAZTO081235
- GWHGAZTO022841
- GWHGAZTO093076
- GWHGAZTO074064
- GWHGAZTO030146
- GWHGAZTO079830
- GWHGAZTO093392
- GWHGAZTO046494
- GWHGAZTO023886
- GWHGAZTO001233

Multi-process regulation > TOR (Target Of Rapamycin) signalling > protein kinase (YAK1) (4):
- GWHGAZTO031280
- GWHGAZTO071938
- GWHGAZTO080980
- GWHGAZTO020302
